Organism: Populus alba x Populus glandulosa

Ligands in cell-cell communication lists:
- Pag.B03G000953.1.v3.1: listed by PlantPhoneDB; from orthologs

Receptor: Pag.B06G001952.1.v3.1